Organism: Zea mays
Source: MapMan bin assignment (MapMan store resource 537)

Genes assigned to this bin (4):
- LOC100272286 (uncharacterized LOC100272286)
- LOC100285013 (OB-fold nucleic acid binding domain containing protein)
- LOC100285903 (OB-fold nucleic acid binding domain containing protein)
- LOC103627452 (replication protein A 32 kDa subunit B)

MapMan bin: Cell division > DNA replication > elongation > single-stranded-DNA binding RPA complex > component RPA2
Identifier: 13.1.3.5.2
Parent bin: Cell division > DNA replication > elongation > single-stranded-DNA binding RPA complex
